Translation factors in Ilumatobacter coccineus YM16-304

Genome GCF_000348785.1 (Actinomycetota); 13 of 21 orthologous groups present.

- TufA, Translation elongation factor EF-Tu, a GTPase (COG0050): YM304_RS03955 (WP_015440347.1, 394 aa)
- Pth, Peptidyl-tRNA hydrolase (COG0193; EC 3.1.1.29): YM304_RS16610 (WP_041298389.1, 206 aa)
- PrfA, Protein chain release factor RF1 (COG0216): YM304_RS05250 (WP_015440608.1, 356 aa)
- Efp, Translation elongation factor P (EF-P)/translation initiation factor 5A (eIF-5A) (COG0231): YM304_RS10185 (WP_015441599.1, 187 aa)
- Tsf, Translation elongation factor EF-Ts (COG0264): YM304_RS13785 (WP_015442309.1, 262 aa)
- InfA, Translation initiation factor IF-1 (COG0361): YM304_RS04375 (WP_040493585.1, 74 aa)
- FusA, Translation elongation factor EF-G, a GTPase (COG0480): YM304_RS04105 (WP_015440377.1, 703 aa)
- InfB, Translation initiation factor IF-2, a GTPase (COG0532): YM304_RS07975 (WP_015441151.1, 968 aa)
- GCD2, Translation initiation factor 2B subunit, eIF-2B alpha/beta/delta family (COG1184): YM304_RS07010 (WP_015440959.1, 270 aa)
- PrfB, Protein chain release factor PrfB (COG1186): YM304_RS11225 (WP_015441803.1, 147 aa), YM304_RS14215 (WP_015442394.1, 369 aa)
- eRF1, Peptide chain release factor 1 (eRF1) (COG1503): YM304_RS16070 (WP_015442764.1, 351 aa)
- SelB, Selenocysteine-specific translation elongation factor SelB (COG3276): YM304_RS23165 (WP_015443382.1, 572 aa)
- PrfC, Peptide chain release factor RF-3 (COG4108): YM304_RS25590 (WP_015442468.1, 525 aa)
Not found in this genome: SUI1 (COG0023), InfC (COG0290), SUI2 (COG1093), GCD7 (COG1601), TIF6 (COG1976), EFB1 (COG2092), TEF1 (COG5256), GCD11 (COG5257)
